Organism: Nocardioides immobilis. Proteins placed by automatic annotation (unreviewed entries).

Other members. Genes: D0Z08_19980 (A0A417XYA4), pgsA (D0Z08_16015, A0A417Y0K8)

Pathway: phospholipid metabolism (lipid metabolism) in Nocardioides immobilis.
